L-isoleucine biosynthesis in Chiloscyllium punctatum

Class: Amino-acid biosynthesis. Proteins placed by automatic annotation (unreviewed entries).

Other members. Genes: chiPu_0032927 (A0A401U0L6)
